L-methionine biosynthesis via salvage pathway in Marinobacter subterrani

Class: Amino-acid biosynthesis. Proteins placed by automatic annotation (unreviewed entries).

Sub-pathway: L-methionine from S-methyl-5-thio-alpha-D-ribose 1-phosphate
Step 1 of 6: S-methyl-5-thioribose-1-phosphate isomerase (EC 5.3.1.23). Genes: mtnA (Msub_10061, A0A0J7J7E1)
  5-(methylsulfanyl)-alpha-D-ribose 1-phosphate = 5-(methylsulfanyl)-D-ribulose 1-phosphate [RHEA:19989]
  5-deoxy-alpha-D-ribose 1-phosphate = 5-deoxy-D-ribulose 1-phosphate [RHEA:61296]
Step 2 of 6: methylthioribulose 1-phosphate dehydratase (EC 4.2.1.109). Genes: mtnB (Msub_10095, A0A0J7J6Y9)
  5-(methylsulfanyl)-D-ribulose 1-phosphate = 5-methylsulfanyl-2,3-dioxopentyl phosphate + H2O [RHEA:15549]
Step 3 of 6: acireductone synthase (EC 3.1.3.77). Genes: mtnC (Msub_10097, A0A0J7J7I0)
  5-methylsulfanyl-2,3-dioxopentyl phosphate + H2O = 1,2-dihydroxy-5-(methylsulfanyl)pent-1-en-3-one + phosphate [RHEA:21700]
Step 5 of 6: acireductone dioxygenase (Ni(2+)-requiring) (EC 1.13.11.53); acireductone dioxygenase (Fe(2+)-requiring) (EC 1.13.11.54). Genes: mtnD (Msub_10096, A0A0J7J5U2)
  1,2-dihydroxy-5-(methylsulfanyl)pent-1-en-3-one + O2 = 3-(methylsulfanyl)propanoate + CO + formate + 2 H(+) [RHEA:14161]
  1,2-dihydroxy-5-(methylsulfanyl)pent-1-en-3-one + O2 = 4-methylsulfanyl-2-oxobutanoate + formate + 2 H(+) [RHEA:24504]
